EMBL GEMs Methylophaga lonarensis MPL: Citric Acid Cycle
Organism: Methylophaga lonarensis MPL
8 reactions and 6 genes.
The model file names no subsystems; reactions are grouped by the subsystem or pathway that their identifiers have in BiGG, VMH, KEGG or MetaCyc, so a group may be only a fragment of its pathway.

1. Fumarase (FUM), EC 4.2.1.2
   Fumarate + H2O <-> L-Malate  (cytosol)
   Genes: WP_009727174.1

2. Malate dehydrogenase (MDH), EC 1.1.1.37
   L-Malate + NAD+ <-> H+ + NADH + Oxaloacetate  (cytosol)
   Genes: WP_009726974.1

3. Citrate synthase (CS), EC 2.3.3.3
   Acetyl-CoA + H2O + Oxaloacetate -> Citrate + CoA + H+  (cytosol)
   Genes: WP_009726161.1

4. Aconitase (ACONT), EC 4.2.1.3
   Citrate <-> Isocitrate  (cytosol)
   Genes: WP_009726601.1

5. Aconitase (half-reaction B, Isocitrate hydro-lyase) (ACONTb), EC 4.2.1.3
   Cis-Aconitate + H2O <-> Isocitrate  (cytosol)
   Genes: WP_009726601.1

6. Isocitrate dehydrogenase (NADP) (ICDHyr), EC 1.1.1.42
   Isocitrate + NADP+ <-> 2-Oxoglutarate + CO2 + NADPH  (cytosol)

7. Aconitase (half-reaction A, Citrate hydro-lyase) (ACONTa), EC 4.2.1.3
   Citrate <-> Cis-Aconitate + H2O  (cytosol)
   Genes: WP_009726601.1

8. Succinyl-CoA synthetase (ADP-forming) (SUCOAS), EC 6.2.1.5
   ATP + CoA + Succinate <-> ADP + Phosphate + Succinyl-CoA  (cytosol)
   Genes: WP_009725908.1 and WP_009725909.1